Protein homeostasis > ubiquitin-proteasome system > 26S proteasome > 19S regulatory particle > ATPase components > regulatory component RPT4
Vaccinium macrocarpon, MapMan bin assignment (PLAZA 5.0)

Identifier: 19.2.5.2.1.4
Parent bin: Protein homeostasis > ubiquitin-proteasome system > 26S proteasome > 19S regulatory particle > ATPase components

Genes assigned to this bin (3):
- vmacro04302
- vmacro22854
- vmacro17458
